1234680.3 (emmamglass/ProbioticsAndWomensHealth), a genome-scale metabolic model of Streptococcus rubneri: subsystems with one or two reactions
The model file names no subsystems; reactions are grouped by the subsystem or pathway that their identifiers have in BiGG, VMH, KEGG or MetaCyc, so a group may be only a fragment of its pathway.
Gene identifiers with a prefix, such as sig:N596_01490, appear to be sequence matches in KEGG and can belong to other species.

Biotin metabolism
1. Biotin:CoA ligase (AMP-forming) (rxn00792_c), EC 6.2.1.11, 6.3.4.10, 6.3.4.11
   BIOT + ATP => Biotinyl-5-AMP + PPi  (cytosol)
   Genes: sig:N596_01490 or wci:WS105_0555
2. Biotinyl-5'-AMP:apo-[carboxylase] ligase (AMP-forming) (rxn06864_c), EC 6.3.4.10, 6.3.4.11, 6.3.4.15
   Apo-[carboxylase] + Biotinyl-5-AMP <=> Holo-[carboxylase] + AMP + 2 H+  (cytosol)
   Genes: sig:N596_01490 or wci:WS105_0555

Chlorocyclohexane and chlorobenzene degradation
1. Chloroacetic acid halidohydrolase (rxn03599_c), EC 3.8.1.2, 3.8.1.3
   Chloroacetic acid + H2O <=> Cl- + Glycolate + H+  (cytosol)
   Genes: tba:TERMP_01225 or bcz:BCE33L5105
2. rxn03706 (rxn03706_c), EC 1.13.11.2
   4-Chlorocatechol + O2 => 5-Chloro-2-hydroxymuconic semialdehyde + H+  (cytosol)
   Genes: esg:EsVE80_04130 or ski:D7D50_06660

Glycosphingolipid biosynthesis - ganglio series
1. N-Acetyl-D-galactosaminyl-(N-acetylneuraminyl)-D-galactosyl-D- glucosylceramide N-acetylhexosaminohydrolase (rxn15478_c), EC 3.2.1.52
   GM2 + H2O <=> N-Acetyl-beta-D-galactosamine + GM3  (cytosol)
   Genes: sgw:D7D53_08765 or ski:D7D50_01435 or sip:N597_00155 or fbe:FF125_09250

Steroid hormone biosynthesis
1. Estrone 3-sulfate sulfohydrolase (rxn02798_c), EC 3.1.6.1, 3.1.6.2
   Estrone 3-sulfate + H2O => Estrone + Sulfate + H+  (cytosol)
   Genes: vir:X953_15095

Styrene degradation
1. Acrylamidase (rxn38278_c), EC 3.5.1.4
   Acrylamide + H2O => Acrylate + NH3  (cytosol)
   Genes: fbt:D770_25305 or lagg:B0E33_10030 or vei:Veis_0353
2. rxn03704 (rxn03704_c), EC 1.13.11.2
   O2 + 3-Vinylcatechol => 2-Hydroxy-6-oxoocta-2,4,7-trienoate + H+  (cytosol)
   Genes: esg:EsVE80_04130 or ski:D7D50_06660

Lipoic acid metabolism
1. ATP:lipoate adenylyltransferase (rxn15699_c), EC 2.7.7.63
   (R)-Lipoic acid + ATP => PPi + Lipoyl-AMP  (cytosol)
   Genes: scf:Spaf_1059
2. rxn07585 (rxn07585_c), EC 2.7.7.63
   Lipoyl-AMP + Apoprotein <=> Protein N6-(lipoyl)lysine + AMP + 2 H+  (cytosol)
   Genes: scf:Spaf_1059

lactose degradation II
1. 3-Ketolactose Hydrolase (rxn38162_c), EC 3.2.1.23
   3-Ketolactose + H2O <=> 3-Keto-beta-D-galactose + beta-D-Glucose  (cytosol)
   Genes: stra:ATM98_06370

pyruvate fermentation to acetate and lactate I
1. Pyruvate Dehydrogenase (rxn30418_c), EC 1.2.1.-, 1.2.1.M10, 1.2.4.1
   NAD + CoA + Pyruvate <=> NADH + CO2 + Acetyl-CoA  (cytosol)
   Genes: sig:N596_02420 or sig:N596_02425 or stra:ATM98_02440 or sig:N596_02430

Chloroalkane and chloroalkene degradation
1. cis-3-Chloro-2-propene-1-ol:NAD+ oxidoreductase (rxn14089_c), EC 1.1.1.1
   cis-3-Chloro-2-propene-1-ol + NAD <=> cis-3-Chloroallyl aldehyde + NADH + H+  (cytosol)
   Genes: scp:HMPREF0833_11960 or std:SPPN_10495 or stra:ATM98_07295 or ski:D7D50_08870 or scf:Spaf_1781

Naphthalene degradation
1. Alcohol:Nad+ Oxidoreductase (rxn31891_c), EC 1.1.1.1
   (2-Naphthyl)methanol + NAD <=> 2-Naphthaldehyde + NADH + H+  (cytosol)
   Genes: scp:HMPREF0833_11960 or std:SPPN_10495 or stra:ATM98_07295 or ski:D7D50_08870 or scf:Spaf_1781
2. 1-Hydroxymethylnaphthalene:Nad+ Oxidoreductase (rxn04726_c), EC 1.1.1.1
   1-Naphthalenemethanol + NAD <=> 1-Naphthaldehyde + NADH + H+  (cytosol)
   Genes: scp:HMPREF0833_11960 or std:SPPN_10495 or stra:ATM98_07295 or ski:D7D50_08870 or scf:Spaf_1781

Fatty Acid Degradation
1. primary_alcohol:NAD+ oxidoreductase (rxn05871_c), EC 1.1.1.1, 1.1.1.71
   1-Alcohol + NAD <=> RCHO + NADH + H+  (cytosol)
   Genes: scp:HMPREF0833_11960 or std:SPPN_10495 or stra:ATM98_07295 or ski:D7D50_08870 or scf:Spaf_1781
2. Probable Enoyl-Coa Hydratase/Isomerase (rxn34630_c), EC 4.2.1.-, 4.2.1.17, 4.2.1.55
   Crotonyl-CoA + H2O <=> (S)-3-Hydroxybutyryl-CoA  (cytosol)
   Genes: dex:HWD60_13890

Tyrosine metabolism
1. 3,4-Dihydroxyphenylglycolaldehyde Reductase (rxn38318_c), EC 1.1.1.1
   3,4-Dihydroxymandelaldehyde + NADH + H+ <=> 3,4-Dihydroxyphenylethyleneglycol + NAD  (cytosol)
   Genes: scp:HMPREF0833_11960 or std:SPPN_10495 or stra:ATM98_07295 or ski:D7D50_08870 or scf:Spaf_1781
2. 4-Hydroxyphenylpyruvate:oxygen oxidoreductase (decarboxylating) (rxn00033_c), EC 1.2.3.13
   2 p-hydroxyphenylpyruvate + O2 => 2 4-Hydroxyphenylacetate + 2 CO2  (cytosol)

Retinol metabolism
1. Retinol Dehydrogenase (rxn32074_c), EC 1.1.1.1, 1.1.1.105
   Retinol + NAD <=> Retinal + NADH + H+  (cytosol)
   Genes: scp:HMPREF0833_11960 or std:SPPN_10495 or ski:D7D50_08870

Carotenoid biosynthesis
1. Zeaxanthin Glucosyltransferase (rxn37127_c), EC 2.4.1.276
   2 UDP-glucose + Zeaxanthin <=> Zeaxanthin diglucoside + 2 UDP  (cytosol)
   Genes: cep:Cri9333_2198

glycerol degradation V
1. Phosphoenolpyruvate:glycerone phosphotransferase (rxn00745_c), EC 2.7.1.121
   Phosphoenolpyruvate + Glycerone => Pyruvate + Glycerone-phosphate  (cytosol)
   Genes: cai:Caci_1098 or rhr:CKA34_20025 or aey:CDG81_05295

Penicillin and cephalosporin biosynthesis
1. Cephalosporin-C acetylhdrolase (rxn02196_c), EC 3.1.1.41
   Cephalosporin C + H2O <=> Deacetylcephalosporin C + Acetate + H+  (cytosol)
   Genes: stra:ATM98_02470

N-Glycan biosynthesis
1. GDPmannose:dolichyl-phosphate O-beta-D-mannosyltransferase (rxn05918_c), EC 2.4.1.83
   Dolichyl phosphate + H+ + GDP-mannose <=> Dolichyl phosphate D-mannose + GDP  (cytosol)
   Genes: mag:amb1082 or caci:CLOAM1680 or fnu:FN1094

Biosynthesis of unsaturated fatty acids
1. rxn07573 (rxn07573_c), EC 1.1.1.-
   3-Oxostearoyl-CoA + NADPH + H+ <=> 3-Hydroxystearoyl-CoA + NADP  (cytosol)
   Genes: dwd:DSCW_59070 or ski:D7D50_00860 or scp:HMPREF0833_10136 or and:GRQ40_06520 or mro:MROS_1987 or dwd:DSCW_59060

Butirosin and neomycin biosynthesis
1. FMNH2:NAD+ oxidoreductase (rxn03974_c), EC 1.5.1.-, 1.5.1.29, 1.5.1.39
   FMNH2 + NAD <=> NADH + FMN + H+  (cytosol)
   Genes: esg:EsVE80_23160 or ljo:LJ_0548 or lpw:LpgJCM5343_16810
2. FMN reductase (rxn13939_c), EC 1.5.1.-, 1.5.1.29, 1.5.1.38
   NADPH + FMN + H+ <=> NADP + FMNH2  (cytosol)
   Genes: esg:EsVE80_23160 or ocn:CUC15_14970

Limonene and pinene degradation
1. 4-isopropenyl-7-methyloxepan-2-one lactonohydrolase (rxn14136_c), EC 3.1.1.83
   (4S,7R)-4-Isopropenyl-7-methyl-2-oxo-oxepanone + H2O => (3S)-6-Hydroxy-3-isopropenyl-heptanoate + H+  (cytosol)
   Genes: lmoi:VV02_08280

Caprolactam degradation
1. epsilon-Caprolactone lactonohydrolase (rxn02663_c), EC 3.1.1.-, 3.1.1.17
   2-Oxepanone + H2O => 6-Hydroxyhexanoate + H+  (cytosol)
   Genes: lmoi:VV02_08280
2. N-cyclohexylformamide hydro-lyase (rxn04023_c), EC 4.2.1.103
   N-Cyclohexylformamide + H+ <=> Cyclohexyl isocyanide + H2O  (cytosol)
   Genes: sip:N597_07555

Taurine and hypotaurine metabolism
1. Acetate Kinase (Ec:2.7.2.1) (rxn34299_c), EC 2.7.2.15
   ATP + Acetate <=> ADP + Acetylphosphate  (cytosol)
   Genes: sig:N596_08370 or achr:C2U31_11105
2. Acetyl-Coa:Phosphate Acetyltransferase (rxn34298_c), EC 2.3.1.8
   Phosphate + Acetyl-CoA <=> CoA + Acetylphosphate  (cytosol)
   Genes: scf:Spaf_0992

Steroid degradation
1. Cholesterol:Nad+ 3-Oxidoreductase (rxn16758_c), EC 1.1.1.145, 5.3.3.1
   Cholesterol + NAD <=> Cholestenone + NADH + H+  (cytosol)
   Genes: kbs:EPA93_33540

Synthesis and degradation of ketone bodies
1. Hydroxymethylglutaryl Coa Synthase, Mitochondrial (rxn30395_c), EC 2.3.3.10, 4.1.3.5
   Acetoacetyl-CoA + H2O + Acetyl-CoA => CoA + H+ + HMG-CoA  (cytosol)
   Genes: stra:ATM98_05870

Phosphonate and phosphinate metabolism
1. acetyl-CoA:demethylphosphinothricin N-acetyltransferase (rxn14043_c), EC 2.3.1.-, 2.3.1.183
   Demethylphosphinothricin + Acetyl-CoA <=> N-Adpt + CoA + H+  (cytosol)
   Genes: ag:CAA35093

Arachidonic acid metabolism
1. Glutathione: 15-HPETE oxidoreductase (rxn04841_c), EC 1.11.1.9
   15(S)-HPETE + 2 GSH => 15(S)-HETE + H2O + Oxidized glutathione  (cytosol)
   Genes: sig:N596_06010 or ccau:EG346_18590
2. Glutathione: 5-HPETE oxidoreductase (rxn04840_c), EC 1.11.1.9
   5(S)-HPETE + 2 GSH => 5-HETE + H2O + Oxidized glutathione  (cytosol)
   Genes: sig:N596_06010 or ccau:EG346_18590

Lipopolysaccharide biosynthesis
1. Udp-2,3-Bis(3-Hydroxytetradecanoyl)Glucosamine:2,3-Bis-(3-Hydroxytetradecanoyl)-Alpha-D-Glucosaminyl-1-Phosphate 2,3-Bis(3-Hydroxytetradecanoyl)-Glucosaminyltransferase (rxn03159_c), EC 2.4.1.182
   UDP-2,3-bis(3-hydroxytetradecanoyl)glucosamine + Lipid X <=> Lipid A disaccharide + UDP  (cytosol)
   Genes: bacc:BRDCF_p905
2. CTP:3-deoxy-D-manno-octulosonate cytidylyltransferase (rxn02405_c), EC 2.7.7.38
   KDO + CTP => CMP-KDO + PPi + H+  (cytosol)
   Genes: lyj:FKV23_08795

molybdenum cofactor biosynthesis
1. Adenylyl-Molybdopterin:Molybdate Molybdate Transferase (Amp-Forming) (rxn16583_c), EC 2.10.1.1
   Molybdate + 5'-O-{[({[(5aR,8R,9aR)-2-amino-4-oxo-6-sulfanyl-7-sulfido-3,5,5a,8,9a,10-hexahydro-4H-pyrano[3,2-g]pteridin-8-yl]methoxy}phosphinato)oxy]phosphinato}adenosine + H+ <=> Mo-molybdopterin + H2O + AMP  (cytosol)
   Genes: aai:AARI_04680 or iva:Isova_2221

Aminoacyl-tRNA biosynthesis
1. Glu-Trna(Gln):L-Glutamine Amido-Ligase(Adp-Forming) (rxn10534_c), EC 6.3.5.7
   Glu-tRNA(Gln) + H2O + ATP + L-Glutamine <=> Gln-tRNA(Gln) + ADP + Phosphate + L-Glutamate + H+  (cytosol)
   Genes: ste:STER_1592 or ert:EUR_22340 or scp:HMPREF0833_11092 or ere:EUBREC_1168 or ski:D7D50_05305
2. Asp-tRNA(Asn):L-glutamine amido-ligase (ADP-forming) (rxn11595_c), EC 6.3.5.6
   Asn-tRNA(Asn) + ADP + Phosphate + L-Glutamate + 2 H+ <=> Asp-tRNA(Asn) + H2O + ATP + L-Glutamine  (cytosol)
   Genes: ste:STER_1592 or ert:EUR_22340 or scp:HMPREF0833_11092 or ere:EUBREC_1168 or ski:D7D50_05305

enterobacterial common antigen biosynthesis
1. Udp-N-Acetyl-D-Glucosamine:Undecaprenyl-Phosphate N-Acetyl-D-Glucosamine Phosphotransferase (rxn08040_c), EC 2.7.8.33
   UDP-N-acetylglucosamine + Undecaprenylphosphate <=> Undecaprenyl diphospho N-acetyl-glucosamine + UMP  (cytosol)
   Genes: sip:N597_01075

Phenylpropanoid biosynthesis
1. S-Adenosyl-L-Methionine:Caffeoyl-Coa 3-O-Methyltransferase (rxn33703_c), EC 2.1.1.104
   5-Hydroxyferuloyl-CoA + S-Adenosyl-L-methionine <=> Sinapoyl-CoA + S-Adenosyl-homocysteine + H+  (cytosol)
   Genes: bce:BC4378

Biosynthesis of ansamycins
1. 1-deoxy-1-imino-D-erythrose 4-phosphate synthase (rxn38499_c), EC 2.2.1.1
   Aminofructose 6-phosphate + ribose-5-phosphate <=> Iminoerythrose 4-phosphate + Sedoheptulose7-phosphate  (cytosol)
   Genes: apv:Apar_0129

beta-Alanine metabolism
1. 3-Hydroxypropionyl-CoA hydro-lyase (rxn32064_c), EC 4.2.1.116, 4.2.1.17
   3-Hydroxypropanoyl-CoA <=> Acrylyl-CoA + H2O  (cytosol)
   Genes: dex:HWD60_13890

unsaturated, even numbered fatty acid beta-oxidation
1. Atech2 (rxn32636_c), EC 4.2.1.119, 4.2.1.17, 4.2.1.55
   3-Hydroxybutanoyl-CoA <=> H2O + Crotonyl-CoA  (cytosol)
   Genes: dex:HWD60_13890

cyanate degradation
1. Carbonic acid hydro-lyase (rxn37640_c), EC 4.2.1.1
   H+ + H2CO3 <=> H2O + CO2  (cytosol)
   Genes: sig:N596_06450

Citrate cycle (TCA cycle)
1. Fumarate Hydratase (rxn33856_c), EC 4.2.1.2
   L-Malate <=> H2O + Fumarate  (cytosol)
   Genes: ccv:CCV52592_0433

D-Arginine and D-ornithine metabolism
1. Ornithine Racemase (rxn00472_c), EC 5.1.1.10, 5.1.1.12, 5.1.1.9
   Ornithine <=> D-Ornithine  (cytosol)
   Genes: crs:FQB35_15010

superpathway of cytosolic glycolysis (plants), pyruvate dehydrogenase and TCA cycle
1. 2-Oxoglutarate dehydrogenase complex (rxn17745_c), EC 1.2.1.M9, 1.2.4.2, 1.8.1.4
   NAD + CoA + 2-Oxoglutarate <=> NADH + CO2 + Succinyl-CoA  (cytosol)
   Genes: stra:ATM98_02440

superpathway of seleno-compound metabolism
1. O3-Acetyl-L-serine acetate-lyase (adding hydrogen sulfide) (rxn35480_c), EC 2.5.1.47
   O-Acetyl-L-serine + Selenide <=> Acetate + Selenocysteine  (cytosol)
   Genes: sip:N597_01660

poly(ribitol phosphate) wall teichoic acid biosynthesis I (B. subtilis)
1. Udp-N-Acetyl-D-Mannosamine:N-Acetyl-Beta-D-Glucosaminyldiphosphoundecaprenol Beta-1,4-N-Acetylmannosaminyltransferase (rxn03852_c), EC 2.4.1.187
   Undecaprenyl diphospho N-acetyl-glucosamine + UDP-N-acetyl-D-mannosamine <=> N-Acetyl-beta-D-mannosaminyl-1,4-N-acetyl-D- glucosaminyldiphosphoundecaprenol + UDP  (cytosol)

Bisphenol degradation
1. aryl-ester hydrolase (rxn04702_c), EC 3.1.1.-, 3.1.1.2
   4-Hydroxyphenylacetate + H2O <=> Acetate + Quinol  (cytosol)

assimilatory sulfate reduction II
1. SULFITE-REDUCTASE-FERREDOXIN-RXN (rxn29004_c), EC 1.8.7.1
   6 Oxidized-ferredoxins + 3 H2O + H2S <=> 6 Reduced-ferredoxins + 6 H+ + Sulfite  (cytosol)

rubber biosynthesis
1. Farnesyl Diphosphate:Isopentenyl Diphosphate Farnesyl Cistransferase (rxn03843_c), EC 2.5.1.-
   Isopentenyldiphosphate + Farnesyldiphosphate => trans,trans,cis-Geranylgeranyl diphosphate + PPi + H+  (cytosol)

capsaicin biosynthesis
1. rxn41088_c
   Isobutyryl-CoA + 9 NADPH + 8 H+ + 2 Malonyl-acyl-carrierprotein- <=> (E)-8-methyl-6-nonenoate + 5 H2O + 9 NADP + CoA + 2 ACP  (cytosol)
2. RXN-8926 (rxn25238_c)
   3 H2O + H+ + Isobutyryl-CoA + 2 Malonyl-acyl-carrierprotein- <=> 4 O2 + CoA + 2 ACP + (E)-8-methyl-6-nonenoate  (cytosol)

Monoterpenoid biosynthesis
1. Geranyl-Diphosphate Diphosphate-Lyase [Cyclizing, (-)-Endo-Fenchol-Forming] (rxn01467_c), EC 4.2.3.10
   H2O + Geranyldiphosphate <=> Fenchyl alcohol + PPi + H+  (cytosol)

indole-3-acetate degradation
1. Anthranilate Hydroxylase (rxn17066_c), EC 1.14.12.1
   NADH-P-OR-NOP + O2 + 3 H+ + Anthranilate <=> NAD(P)+ + CO2 + NH3 + Catechol  (cytosol)

L-lysine degradation IX
1. L-Lysine:Pyruvate Aminotransferase (rxn39267_c)
   Pyruvate + L-Lysine <=> Allysine + L-Alanine  (cytosol)

nitrate reduction V (assimilatory)
1. Nitrite reductase (NAD(P)H) (rxn26394_c), EC 1.7.1.4
   4 H+ + Nitrite + 3 NADH-P-OR-NOP <=> 2 H2O + NH3 + 3 NAD(P)+  (cytosol)

nitrate reduction I (denitrification)
1. Trans-Rxn0-239.Cp (rxn09004_c)
   Nitrite [extracellular] + Nitrate [extracellular] <=> Nitrate [cytosol] + Nitrite [cytosol]

L-methionine biosynthesis IV (archaea)
1. rxn41427_c, EC 2.8.1.m
   3 H+ + H2S + L-Aspartate4-semialdehyde + 2 Reduced-ferredoxins <=> H2O + Homocysteine + 2 Oxidized-ferredoxins  (cytosol)

4-aminophenol degradation
1. benzene-1,4-diol synthase (rxn42899_c), EC 3.5.4.-
   p-Aminophenol + H2O + H+ <=> NH3 + Quinol  (cytosol)

iron reduction and absorption
1. RXN-9458.ce (rxn25583_c)
   2 Fe2+ [extracellular] <=> 2 Fe2+ [cytosol]

L-lysine degradation XI (mammalian)
1. L-Alpha-Aminoadipate Delta-Semialdehyde:Nad+ Oxidoreductase (rxn17202_c), EC 1.2.1.31
   H2O + Allysine + NAD(P)+ <=> 2 H+ + L-2-Aminoadipate + NADH-P-OR-NOP  (cytosol)

L-lysine biosynthesis I
1. L-Aspartate-4-Semialdehyde Hydro-Lyase (Adding Pyruvate And Cyclizing) (rxn01644_c), EC 4.2.1.52
   Pyruvate + L-Aspartate4-semialdehyde => Dihydrodipicolinate + 2 H2O + H+  (cytosol)

2-amino-3-carboxymuconate semialdehyde degradation to glutaryl-CoA
1. rxn44063_c
   NAD + 2-Oxoadipate <=> NADH + H+ + (3E)-2-oxohex-3-enedioate  (cytosol)

hydrogen production I
1. bifurcating [FeFe] hydrogenase (rxn22535_c), EC 1.12.1.4
   NAD + 2 H2 + 2 Oxidized-ferredoxins <=> NADH + 3 H+ + 2 Reduced-ferredoxins  (cytosol)

nitrite-dependent anaerobic methane oxidation
1. R09996 (rxn16842_c)
   2 NO <=> O2 + N2  (cytosol)